Organism: Gossypium arboreum
Source: PlantGSEA

Genes (207):
Cotton_A_28829, Cotton_A_21430, Cotton_A_12485, Cotton_A_21997, Cotton_A_22430, Cotton_A_02143, Cotton_A_08879, Cotton_A_09777, Cotton_A_08755, Cotton_A_21131, Cotton_A_25737, Cotton_A_32610, Cotton_A_15163, Cotton_A_12585, Cotton_A_24839, Cotton_A_17460, Cotton_A_20244, Cotton_A_17437, Cotton_A_20124, Cotton_A_00101, Cotton_A_03301, Cotton_A_22383, Cotton_A_20247, Cotton_A_05435, Cotton_A_09110,
Cotton_A_15804, Cotton_A_26189, Cotton_A_18852, Cotton_A_30050, Cotton_A_12648, Cotton_A_25473, Cotton_A_10228, Cotton_A_40455, Cotton_A_22569, Cotton_A_11034, Cotton_A_15153, Cotton_A_38392, Cotton_A_27251, Cotton_A_40291, Cotton_A_15050, Cotton_A_15796, Cotton_A_13409, Cotton_A_11235, Cotton_A_19009, Cotton_A_01339, Cotton_A_23925, Cotton_A_10545, Cotton_A_05114, Cotton_A_06200, Cotton_A_28539,
Cotton_A_22064, Cotton_A_19554, Cotton_A_04928, Cotton_A_16909, Cotton_A_21331, Cotton_A_00804, Cotton_A_07482, Cotton_A_02585, Cotton_A_04172, Cotton_A_40915, Cotton_A_13362, Cotton_A_29741, Cotton_A_21738, Cotton_A_07670, Cotton_A_35063, Cotton_A_14577, Cotton_A_18157, Cotton_A_35671, Cotton_A_08111, Cotton_A_05547, Cotton_A_38985, Cotton_A_28809, Cotton_A_25538, Cotton_A_02587, Cotton_A_17988,
Cotton_A_32101, Cotton_A_17119, Cotton_A_25251, Cotton_A_30104, Cotton_A_15407, Cotton_A_02964, Cotton_A_20156, Cotton_A_01134, Cotton_A_11192, Cotton_A_08088, Cotton_A_05033, Cotton_A_10177, Cotton_A_04361, Cotton_A_32617, Cotton_A_10168, Cotton_A_33909, Cotton_A_38383, Cotton_A_29730, Cotton_A_14611, Cotton_A_23362, Cotton_A_18546, Cotton_A_29989, Cotton_A_32044, Cotton_A_09301, Cotton_A_18854,
Cotton_A_25769, Cotton_A_35280, Cotton_A_15913, Cotton_A_01976, Cotton_A_29396, Cotton_A_12699, Cotton_A_07043, Cotton_A_05777, Cotton_A_00107, Cotton_A_00423, Cotton_A_02575, Cotton_A_02630, Cotton_A_10244, Cotton_A_36418, Cotton_A_34826, Cotton_A_28746, Cotton_A_33633, Cotton_A_23360, Cotton_A_24637, Cotton_A_22958, Cotton_A_36874, Cotton_A_12031, Cotton_A_09934, Cotton_A_17026, Cotton_A_20954,
Cotton_A_00363, Cotton_A_11531, Cotton_A_08445, Cotton_A_07434, Cotton_A_14828, Cotton_A_14303, Cotton_A_18995, Cotton_A_13415, Cotton_A_27801, Cotton_A_31044, Cotton_A_04855, Cotton_A_05030, Cotton_A_17021, Cotton_A_28703, Cotton_A_11787, Cotton_A_26974, Cotton_A_26004, Cotton_A_34846, Cotton_A_12587, Cotton_A_30624, Cotton_A_36033, Cotton_A_18034, Cotton_A_11399, Cotton_A_09079, Cotton_A_22954,
Cotton_A_06984, Cotton_A_26188, Cotton_A_20688, Cotton_A_11234, Cotton_A_12730, Cotton_A_29101, Cotton_A_31097, Cotton_A_31858, Cotton_A_20692, Cotton_A_24992, Cotton_A_04759, Cotton_A_35005, Cotton_A_13976, Cotton_A_04583, Cotton_A_10486, Cotton_A_28887, Cotton_A_23772, Cotton_A_27004, Cotton_A_22802, Cotton_A_06394, Cotton_A_12834, Cotton_A_01786, Cotton_A_06100, Cotton_A_08233, Cotton_A_15064,
Cotton_A_00922, Cotton_A_07051, Cotton_A_24485, Cotton_A_22832, Cotton_A_25582, Cotton_A_18489, Cotton_A_25880, Cotton_A_18530, Cotton_A_40205, Cotton_A_28925, Cotton_A_22855, Cotton_A_10646, Cotton_A_03266, Cotton_A_08268, Cotton_A_31325, Cotton_A_16965, Cotton_A_29638, Cotton_A_26279, Cotton_A_10218, Cotton_A_24168, Cotton_A_22449, Cotton_A_22297, Cotton_A_11926, Cotton_A_16943, Cotton_A_40014,
Cotton_A_12489, Cotton_A_29755, Cotton_A_06820, Cotton_A_15137, Cotton_A_32614, Cotton_A_23299, Cotton_A_04281

Gene list: SPLICEOSOME
ko03040 Spliceosome
